# LOC103831344 targets

Organism: Brassica rapa
Source: PlantRegMap

Genes with the motif in their promoter (648):
LOC103845544, LOC103831851, LOC103836678, LOC103861843, LOC103847022, LOC103855509, LOC103856657, LOC103864134, LOC103855610, LOC103865176, LOC103833537, LOC103847266, LOC103856591, LOC103849332, LOC103872993, LOC103852738, LOC103835582, LOC103839680, LOC103868374, LOC103856533, LOC103860683, LOC103862458, LOC103867379, LOC103863837, LOC103833913,
LOC103830398, LOC103872772, LOC103843233, LOC103827898, LOC103874413, LOC103847507, LOC103827651, LOC103855050, LOC103828212, LOC103847305, LOC103861907, LOC103838872, LOC103836205, LOC103849951, LOC103871483, LOC103858025, LOC103857438, LOC103864686, LOC103850792, LOC103860883, LOC103868931, LOC103844386, LOC103828628, LOC103866052, LOC103866785,
LOC103840261, LOC103856808, LOC103863432, LOC103874826, LOC103850996, LOC103866486, LOC103834992, LOC103841609, LOC103835868, LOC103859769, LOC103831345, LOC103838585, LOC103835099, LOC103864889, LOC103842650, LOC103854929, LOC103844939, LOC103863305, LOC103873193, LOC103832396, LOC103866458, LOC103832723, LOC103834277, LOC103848863, LOC103850290,
LOC103842426, LOC103837407, LOC103858904, LOC103836782, LOC103845867, LOC103851322, LOC103827504, LOC103843734, LOC103843275, LOC103850678, LOC103842398, LOC103872075, LOC103854526, LOC103834308, LOC103863684, LOC103827833, LOC103863938, LOC103839741, LOC103873877, LOC103833973, LOC103827988, LOC103831638, LOC103835375, LOC103847023, LOC103863319,
LOC103853582, LOC103837672, LOC103874876, LOC103860694, LOC103870261, LOC103863015, LOC103830412, LOC103848820, LOC103845424, LOC103829791, LOC103845875, LOC103842508, LOC103833474, LOC103836795, LOC103834653, LOC103831258, LOC103845336, LOC103833292, LOC103834119, LOC103853273, LOC103851636, LOC103853046, LOC103845691, LOC103868966, LOC103834864,
LOC103872870, LOC103870536, LOC103829041, TRNAG-GCC, LOC103865514, LOC103855217, LOC103864138, LOC103845666, LOC103865634, LOC103834099, LOC103827507, LOC103833674, LOC103851607, LOC103846131, LOC103851663, LOC103829075, LOC103866235, LOC103835711, LOC103829473, LOC103832300, LOC103851532, LOC103841635, LOC103843704, LOC103843989, LOC103849098,
LOC103853492, LOC103860394, LOC103875421, LOC103851767, LOC103863600, LOC103849072, LOC103853966, LOC103861030, LOC103836873, LOC103840905, LOC103842477, LOC103828105, LOC103853359, LOC103863107, LOC103862146, LOC103837234, LOC103831027, LOC103857258, LOC103835882, LOC103831569, LOC103840252, LOC103871683, LOC103833488, LOC103841440, LOC103861110,
LOC103843499, LOC103843927, LOC103841714, LOC103828601, LOC103872977, LOC103869659, LOC103849727, LOC103850970, LOC103829082, LOC103845242, LOC103855302, LOC103872813, LOC103874226, LOC103830346, LOC103829855, LOC103836244, LOC103860950, LOC103857402, LOC103860948, LOC103870721, LOC103832537, LOC103860577, LOC103862015, LOC103866523, LOC103848030,
LOC103834699, LOC103836983, LOC103859569, LOC103867876, LOC103840052, LOC103865540, LOC103858129, LOC103857686, LOC103863382, LOC103842087, LOC103874913, LOC103845416, LOC103864135, LOC103833794, LOC103853873, LOC103860767, LOC103859186, LOC103860128, LOC103869111, LOC103843039, TRNAI-AAU, LOC103839392, LOC103845852, LOC103829505, LOC103866618,
LOC103867112, LOC103851728, LOC103845423, LOC103839629, LOC103862440, LOC103859441, LOC103861492, LOC103870645, LOC103860448, LOC103836251, LOC103864071, LOC103837749, LOC103831265, LOC103835110, LOC103833085, LOC103849309, LOC103853724, TRNAA-AGC, LOC103839687, LOC103841134, LOC103875013, LOC103838299, LOC103831102, LOC103845665, LOC103872462,
LOC103829587, LOC103865601, LOC103857214, LOC103842651, LOC103843092, LOC103857033, LOC103834930, LOC103838810, LOC103859017, LOC103834003, LOC103849038, LOC103862108, LOC103855122, LOC103861552, LOC103832822, LOC103863592, LOC103857168, LOC103872714, LOC103863744, LOC103849644, LOC103870895, LOC103837856, LOC103843363, LOC103837217, LOC103836025,
LOC103835189, LOC103828974, LOC103870485, LOC103836377, LOC103864110, LOC103869921, LOC103862320, LOC103860768, LOC103840545, LOC103840441, LOC103869713, LOC103832389, TRNAT-CGU, LOC103854085, LOC103874975, LOC103850297, LOC103854369, LOC103869194, LOC103870641, LOC103850622, LOC103859440, LOC103854456, LOC103837671, LOC103863295, LOC103837147,
LOC103871832, LOC103871511, LOC103864947, LOC103829543, LOC103869134, LOC103862093, LOC103868407, LOC103842642, LOC103848020, LOC103855106, LOC103839131, LOC103862348, LOC103834098, LOC103857806, LOC103862702, LOC103850061, LOC103827769, LOC103833498, LOC103830360, LOC103843274, LOC103844182, LOC103827900, LOC103846484, LOC103835003, LOC103832887,
LOC103829425, LOC103831174, LOC103830566, LOC103829376, LOC103842846, LOC103859762, LOC103852326, LOC103853960, LOC103835598, LOC103870501, LOC103870350, LOC103835828, LOC103847531, LOC103862868, LOC103851478, LOC103864105, LOC103841369, LOC103862586, LOC103857800, LOC103834437, LOC103870233, LOC103866613, LOC103842839, LOC103841351, LOC103853029,
LOC103870061, LOC103839228, LOC103873576, LOC103860892, LOC103835827, LOC103860375, LOC103857089, LOC103831210, LOC103828830, LOC103862470, LOC103845415, LOC103863057, LOC103841972, LOC103847054, LOC103850262, LOC103846048, LOC103852674, LOC103858673, LOC103838370, LOC103854561, LOC103835860, LOC103854067, LOC103859699, LOC103829132, LOC103855255,
LOC103851931, LOC103875259, LOC103847017, LOC103852930, LOC103868900, LOC103849002, LOC103849397, LOC103874571, LOC103834638, LOC103872306, LOC103865954, LOC103835944, LOC103869937, LOC103862826, LOC103832640, LOC103841594, LOC103837839, LOC103857611, LOC103864060, LOC103863399, LOC103839823, LOC103857808, LOC103835714, LOC103873023, LOC103857699,
LOC103866627, LOC103868162, LOC103844564, LOC103874744, LOC103828982, LOC103865630, LOC103858535, LOC103833938, LOC103861008, LOC103831226, LOC103870663, LOC103871141, LOC103849870, LOC103850574, LOC103843838, LOC103839561, LOC103839755, LOC103870546, LOC103849493, LOC103853725, LOC103829259, LOC103844188, LOC103861185, LOC103835516, LOC103867010,
LOC103829402, LOC103866403, LOC103872841, LOC103859299, LOC103841377, LOC103841543, LOC103854806, LOC103837580, LOC103855483, LOC103865824, LOC103834407, LOC103834012, LOC103831983, LOC103839127, LOC103844513, LOC103851535, LOC103873055, TRNAS-GCU, LOC103854931, LOC103834910, LOC103837881, LOC103850212, LOC103856708, LOC103857012, LOC103849510,
LOC103849674, LOC103847809, TRNAW-CCA, LOC103866241, LOC103842837, LOC103830260, LOC103844219, LOC103851228, LOC103833592, LOC103857801, LOC103840691, LOC103857272, LOC103833139, LOC103870150, LOC103839925, LOC103869356, LOC103853530, LOC103870062, LOC103855466, LOC103839509, LOC103848263, LOC103871979, LOC103838804, LOC103842898, LOC103831838,
LOC103844975, LOC103835593, LOC103851088, LOC103856308, LOC103842806, LOC103844080, LOC103840824, LOC103868908, LOC103854096, LOC103845762, LOC103853997, LOC103840683, LOC103859185, LOC103874499, LOC103837336, LOC103839020, LOC103861336, TRNAR-CCU, LOC103829255, LOC103868920, LOC103863512, LOC103827745, LOC103850251, LOC103860576, LOC103863950,
LOC103834418, LOC103837679, LOC103844010, LOC103846418, LOC103847654, LOC103873424, LOC103836518, LOC103872791, LOC103853316, LOC103857085, LOC103844687, LOC103835800, LOC103832426, LOC103857002, LOC103875260, TRNAD-GUC, LOC103830395, LOC103861273, LOC103835029, LOC103861412, LOC103838147, LOC103832490, LOC103864417, LOC103874295, LOC103832111,
LOC103860804, LOC103857152, LOC103838927, LOC103835278, LOC103868378, LOC103849701, LOC103854059, LOC103854750, LOC103870775, LOC103827554, LOC103830561, LOC103869078, LOC103839145, LOC103843958, LOC103861578, LOC103843888, LOC103834756, LOC103842880, LOC103862816, LOC103830369, LOC103874224, LOC103860978, LOC103863649, LOC103863108, LOC103837998,
LOC103861692, LOC103847677, LOC103869049, LOC103844863, TRNAV-AAC, LOC103867108, LOC103838254, LOC103872980, LOC103850865, LOC103853065, LOC103847001, LOC103856176, LOC103869520, LOC103848396, LOC103873937, LOC103828768, LOC103866082, LOC103862057, LOC103839430, LOC103849439, LOC103851992, LOC103873428, LOC103870080, LOC103834617, LOC103842899,
LOC103863328, LOC103851340, LOC103866075, TRNAF-GAA, LOC103867733, LOC103855915, LOC103856287, LOC103851339, LOC103855472, LOC103855620, LOC103834366, LOC103859842, LOC103841991, LOC103858132, LOC103847142, LOC103830999, LOC103845015, LOC103837155, LOC103849133, LOC103873363, LOC103833565, LOC103831914, LOC103871513, LOC103828269, LOC103839908,
LOC103868875, LOC103857678, LOC103837531, LOC103864119, LOC103874912, LOC103829298, LOC103860147, LOC103844715, LOC103874789, LOC103849832, TRNAP-UGG, LOC103867203, LOC103869135, LOC103837385, LOC103857923, LOC103843910, LOC103837613, LOC103836202, LOC103841692, LOC103857799, LOC103873938, LOC103857173, LOC103855496, LOC103834444, LOC103828565,
LOC103838297, LOC103842718, LOC103839049, LOC103862071, LOC103870163, LOC103856518, LOC103838148, LOC103852159, LOC103853048, LOC103862413, LOC103854055, LOC103861842, LOC103875452, LOC103872974, LOC103872338, LOC103871915, LOC103845067, LOC103861200, LOC103834913, LOC103840410, LOC103841597, LOC103862162, LOC103872238
